Organism: Corynebacterium sphenisci DSM 44792. Proteins placed by automatic annotation (unreviewed entries).

Other members. Genes: CSPHI_01940 (A0A1L7CW27)

Pathway: isopentenyl diphosphate biosynthesis via mevalonate pathway (isoprenoid biosynthesis) in Corynebacterium sphenisci DSM 44792.
